Nucleotide metabolism
Actinidia chinensis, MapMan bin assignment (PLAZA 5.0)

Identifier: 6
Child terms with annotated genes: Nucleotide metabolism > purines (78); Nucleotide metabolism > pyrimidines (37); Nucleotide metabolism > deoxynucleotides (38)

Nucleotide metabolism > purines (78):
Actinidia00081, Actinidia00580, Actinidia00931, Actinidia01739, Actinidia02002, Actinidia02110, Actinidia02195, Actinidia02320, Actinidia02926, Actinidia03245, Actinidia04104, Actinidia05193, Actinidia05443, Actinidia05565, Actinidia05908, Actinidia06676, Actinidia06777, Actinidia08521, Actinidia08861, Actinidia09347, Actinidia09671, Actinidia10190, Actinidia11005, Actinidia11100, Actinidia11229,
Actinidia11427, Actinidia11434, Actinidia11847, Actinidia12755, Actinidia13226, Actinidia13841, Actinidia13914, Actinidia14444, Actinidia14566, Actinidia15616, Actinidia16323, Actinidia17764, Actinidia19382, Actinidia19383, Actinidia19661, Actinidia19809, Actinidia20475, Actinidia20746, Actinidia22334, Actinidia22687, Actinidia23446, Actinidia25354, Actinidia25593, Actinidia25619, Actinidia25909,
Actinidia26213, Actinidia26868, Actinidia26986, Actinidia27459, Actinidia27641, Actinidia27848, Actinidia29192, Actinidia29405, Actinidia29604, Actinidia29822, Actinidia30322, Actinidia30492, Actinidia30724, Actinidia31169, Actinidia31613, Actinidia33114, Actinidia33198, Actinidia33290, Actinidia33705, Actinidia33845, Actinidia33882, Actinidia34731, Actinidia36184, Actinidia38005, Actinidia38703,
Actinidia39456, Actinidia40019, Actinidia40084

Nucleotide metabolism > pyrimidines (37):
- Actinidia09828
- Actinidia06664
- Actinidia09052
- Actinidia06646
- Actinidia24075
- Actinidia04336
- Actinidia31789
- Actinidia32556
- Actinidia05974
- Actinidia05374
- Actinidia27606
- Actinidia03657
- Actinidia32273
- Actinidia34736
- Actinidia05072
- Actinidia21523
- Actinidia06976
- Actinidia05795
- Actinidia16358
- Actinidia09819
- Actinidia25258
- Actinidia24469
- Actinidia03749
- Actinidia13829
- Actinidia25021
- Actinidia27587
- Actinidia29052
- Actinidia00840
- Actinidia05912
- Actinidia33637
- Actinidia29177
- Actinidia02394
- Actinidia17824
- Actinidia33294
- Actinidia36189
- Actinidia27605
- Actinidia11084

Nucleotide metabolism > deoxynucleotides (38):
Actinidia00085, Actinidia00541, Actinidia01705, Actinidia02209, Actinidia02217, Actinidia02222, Actinidia02224, Actinidia02225, Actinidia02303, Actinidia02567, Actinidia03514, Actinidia04197, Actinidia05639, Actinidia05930, Actinidia07881, Actinidia08167, Actinidia08872, Actinidia08873, Actinidia09774, Actinidia09837, Actinidia12640, Actinidia18360, Actinidia18419, Actinidia21448, Actinidia21631,
Actinidia22165, Actinidia22552, Actinidia22732, Actinidia23014, Actinidia25572, Actinidia26846, Actinidia27785, Actinidia29827, Actinidia35739, Actinidia36790, Actinidia36807, Actinidia38010, Actinidia38210
